Organism: Candidatus Nitrosocaldus islandicus, genome GCF_002906215.1 (Nitrososphaerota); 2 of 11 orthologous groups of one pathway present.

- MurG, UDP-N-acetylglucosamine:LPS N-acetylglucosamine transferase (COG0707; EC 2.4.1.227): CRG89_RS03205 (WP_103286910.1, 373 aa)
- MurI, Glutamate racemase (COG0796; EC 5.1.1.3): CRG89_RS00185 (WP_148695093.1, 264 aa)
Not found in this genome: MurA (COG0766), MurB (COG0812), MurC (COG0773), MurD (COG0771), MurE (COG0769), MurF (COG0770), Rfe (COG0472), DdlA (COG1181), Alr (COG0787)

Pathway or system: Mureine biosynthesis.
